Adenosylcobalamin Salvage from Cobinamide (SMP0456715)

Organism: Providencia rustigianii DSM 4541
Category: Metabolite Pathway / Metabolic
Propagated by homology from SMP0001898

Description
Cobinamide is incorporated from the extracellular space through a transport system into the cytosol. Once inside the cytosol, cobinamide interacts with ATP through a cobinamide adenosyl transferase resulting in the release of a triphosphate and an adenosylcobinamide. The latter compound is then phosphorylated through an ATP-dependent cobinamide kinase resulting in the release of ADP, a hydrogen ion and adenosyl-cobinamide phosphate. This last compound then interacts with GTP and a hydrogen ion through a cobinamide-P guanylyltransferase resulting in the release of a pyrophosphate and an adenosylcobinamide-GDP. A dimethylbenzimidazole interacts with a nicotinate D-ribonucleotide through a nicotinate-nucleotide dimethylbenzumidazole phosphoribosyltransferase resulting in the release of a nicotinate, a hydrogen ion and an alpha-ribazole 5' phosphate. The adenosylcobinamide-GDP and the alpha-ribazole 5' phosphate interact together through a cobalamin 5' phosphate synthase resulting in the release of a hydrogen ion, a GMP and Adenosylcobalamin 5'-phosphate. The latter compound then interacts with a water molecule through an adenosylcbalamin 5' phosphate phosphatase resulting in the release of a phosphate and a coenzyme B12. Likewise a cobalamin molecule can interact with ATP through a cobalamin adenosyltransferase resulting in the release of a triphosphate and a coenzyme B12

Proteins
Vitamin B12 import system permease protein BtuC; Protein tonB; Biopolymer transport protein exbB; Biopolymer transport protein exbD; Cytochrome c; Phosphoglycerate mutase; Vitamin B12-binding protein

Genes in the diagram
btuC, PROVRUST_05211, PROVRUST_07432, PROVRUST_04822, exbB, exbD, rapA, PROVRUST_05115, PROVRUST_08422, PROVRUST_07870, cobO, btuF

Compounds and other labels in the diagram
Adenosine diphosphate; Adenosine triphosphate; adenosylcobalamin 5'-phosphate; Adenosyl cobinamide; Adenosylcobinamide-GDP; Adenosyl cobinamide phosphate; Cobalamin; Cobinamide; coenzyme B12; Cyanocobalamin; Dimethylbenzimidazole; Guanosine triphosphate; Hydrogen Ion; N1-(5-Phospho-a-D-ribosyl)-5,6-dimethylbenzimidazole; nicotinate β-D-ribonucleotide; Nicotinic acid; Phosphate; Protein; Pyrophosphate; Triphosphate; Water